Novobiocin biosynthesis - Xenorhabdus hominickii
KEGG pathway xho00401
Organism: Xenorhabdus hominickii (Prokaryotes > Bacteria > Enterobacteria > Xenorhabdus)
Projected from a reference pathway through KEGG orthologs, so not all of it need apply to this organism.
Class: Metabolism > Biosynthesis of other secondary metabolites

Reactions:
  L-Tyrosine <=> 3-(4-Hydroxyphenyl)pyruvate. L-Tyrosine + 2-Oxoglutarate <=> 3-(4-Hydroxyphenyl)pyruvate + L-Glutamate (R00734, EC 2.6.1.1, 2.6.1.57, 2.6.1.9). Catalysed by aspartate aminotransferase: A9255_19680; aspartate aminotransferase: A9255_08735; histidinol-phosphate aminotransferase: A9255_09045; aromatic-amino-acid transaminase: A9255_18880.
  Prephenate => 3-(4-Hydroxyphenyl)pyruvate. Prephenate + NAD+ <=> 3-(4-Hydroxyphenyl)pyruvate + CO2 + NADH + H+ (R01728, EC 1.3.1.12). Catalysed by chorismate mutase / prephenate dehydrogenase: tyrA (A9255_10170).
